Gut microbiome atlas model msp_2009: genome-scale metabolic model of unclassified Ruminococcaceae (metagenomic species pangenome msp_2009)
An automatically built model of a metagenomic species pangenome from the Human Gut Microbiome Atlas. It has no gene rules.

The model has 1122 reactions, 1108 metabolites and 0 genes. Metabolites by compartment: cytosol 977, boundary 130, extracellularC 1.
The model file names no subsystems; reactions are grouped by the subsystem or pathway that their identifiers have in BiGG, VMH, KEGG or MetaCyc, so a group may be only a fragment of its pathway.

Subsystems (reactions, genes):
- Reactions with no subsystem: 330, 0
- Transport: 141, 0
- Exchange and demand reactions: 122, 0
- Purine metabolism: 46, 0
- Pyrimidine metabolism: 36, 0
- Cysteine and methionine metabolism: 20, 0
- Galactose metabolism: 17, 0
- Glycolysis / Gluconeogenesis: 16, 0
- Glycine, serine and threonine metabolism: 16, 0
- Amino sugar and nucleotide sugar metabolism: 16, 0
- Fatty acid biosynthesis: 15, 0
- Terpenoid backbone biosynthesis: 15, 0
- Aminoacyl-tRNA biosynthesis: 15, 0
- Arginine and proline metabolism: 14, 0
- Porphyrin and chlorophyll metabolism: 13, 0
- Nicotinate and nicotinamide metabolism: 13, 0
- Alanine, aspartate and glutamate metabolism: 13, 0
- Starch and sucrose metabolism: 11, 0
- Lysine biosynthesis: 11, 0
- Fructose and mannose metabolism: 11, 0
- Phenylalanine, tyrosine and tryptophan biosynthesis: 11, 0
- Drug metabolism - other enzymes: 10, 0
- Thiamine metabolism: 9, 0
- Pentose phosphate pathway: 9, 0
- Pentose and glucuronate interconversions: 9, 0
- Pantothenate and CoA biosynthesis: 8, 0
- Pyruvate metabolism: 8, 0
- Butanoate metabolism: 8, 0
- Glycerolipid metabolism: 8, 0
- Peptidoglycan biosynthesis: 8, 0
- Streptomycin biosynthesis: 7, 0
- Glycerophospholipid metabolism: 7, 0
- Propanoate metabolism: 7, 0
- Valine, leucine and isoleucine biosynthesis: 7, 0
- Citrate cycle (TCA cycle): 6, 0
- Glyoxylate and dicarboxylate metabolism: 6, 0
- One carbon pool by folate: 6, 0
- Sulfur metabolism: 4, 0
- Methane metabolism: 4, 0
- Riboflavin metabolism: 3, 0
- Vitamin B6 metabolism: 3, 0
- Taurine and hypotaurine metabolism: 3, 0
- D-Glutamine and D-glutamate metabolism: 3, 0
- Ubiquinone and other terpenoid-quinone biosynthesis: 3, 0
- Valine, leucine and isoleucine degradation: 3, 0
- Inositol phosphate metabolism: 3, 0
- Benzoate degradation: 3, 0
- Histidine metabolism: 3, 0
- Sphingolipid metabolism: 3, 0
- D-Alanine metabolism: 2, 0
- Synthesis and degradation of ketone bodies: 2, 0
- Glutathione metabolism: 2, 0
- Folate biosynthesis: 2, 0
- Carbon fixation in photosynthetic organisms: 2, 0
- Biotin metabolism: 2, 0
- Cyanoamino acid metabolism: 2, 0
- Styrene degradation: 2, 0
- Lipopolysaccharide biosynthesis: 2, 0
- Butirosin and neomycin biosynthesis: 2, 0
- Polyketide sugar unit biosynthesis: 2, 0
- (aminomethyl)phosphonate degradation: 1, 0
- pyruvate fermentation to acetate and lactate I: 1, 0
- superoxide radicals degradation: 1, 0
- S-methyl-5-thio-alpha-D-ribose 1-phosphate degradation II: 1, 0
- Phenylalanine metabolism: 1, 0
- Nitrogen metabolism: 1, 0
- sedoheptulose bisphosphate bypass: 1, 0
- L-lysine biosynthesis I: 1, 0
- methylglyoxal degradation VI: 1, 0
- Lysine degradation: 1, 0
- superpathway of seleno-compound metabolism: 1, 0
- Selenocompound metabolism: 1, 0
- lactose degradation II: 1, 0
- Phenylpropanoid biosynthesis: 1, 0
- Chlorocyclohexane and chlorobenzene degradation: 1, 0
- Dioxin degradation: 1, 0
- Xylene degradation: 1, 0
- Biosynthesis of ansamycins: 1, 0
- Biosynthesis of vancomycin group antibiotics: 1, 0
- hydrogen oxidation II (aerobic, NAD): 1, 0
- N-Glycan biosynthesis: 1, 0
- Fatty Acid Degradation: 1, 0
- Ether lipid metabolism: 1, 0
- hydrogen oxidation III (anaerobic, NADP): 1, 0
- UREA CYCLE: 1, 0
- vancomycin resistance I: 1, 0
- Ascorbate and aldarate metabolism: 1, 0
- Biosynthesis of unsaturated fatty acids: 1, 0
- enterobacterial common antigen biosynthesis: 1, 0
- superpathway of fatty acid biosynthesis II (plant): 1, 0
- spermine and spermidine degradation I: 1, 0
- superpathway of phospholipid biosynthesis I (bacteria): 1, 0
- Flavone and flavonol biosynthesis: 1, 0
- Phosphonate and phosphinate metabolism: 1, 0
- sulfide oxidation III (persulfide dioxygenase): 1, 0
- ATP biosynthesis: 1, 0
- L-leucine degradation I: 1, 0

Biomass reaction Biomass_Bacteria: 54.613 H2O + 59.98 ATP + 0.001787 NAD + 4.5e-05 NADH + 0.000335 NADPH + 0.000112 NADP + 0.000168 CoA + 0.01128 NH3 + 0.000223 FAD + 0.000223 Pyridoxal phosphate + 0.000223 S-Adenosyl-L-methionine + 0.000279 Acetyl-CoA + 0.2557 L-Glutamate + 0.000223 Heme + 0.003008 Mn2+ + 0.5953 Glycine + 0.003008 Zn2+ + 0.4991 L-Alanine + 0.2091 GTP + 0.3334 L-Lysine + 0.2342 L-Aspartate + 0.000223 GSH + 0.00376 Sulfate + 0.2874 L-Arginine + 0.1298 CTP + 0.2557 L-Glutamine + 0.2097 L-Serine + 0.000223 TPP + 0.003008 Cu2+ + 0.1493 L-Methionine + 0.1401 UTP + 0.004512 Ca2+ + 0.05523 L-Tryptophan + 0.18 L-Phenylalanine + 0.134 L-Tyrosine + 3.1e-05 Malonyl-CoA + 9.8e-05 Succinyl-CoA + 0.08899 L-Cysteine + 0.000223 Tetrahydrofolate + 0.004512 Cl- + 0.4378 L-Leucine + 0.02481 dATP + 0.03327 Putrescine + 0.0921 L-Histidine + 0.000223 5-10-Methylenetetrahydrofolate + 0.2148 L-Proline + 0.2342 L-Asparagine + 0.003008 Co2+ + 0.4119 L-Valine + 0.2465 L-Threonine + 0.000223 10-Formyltetrahydrofolate + 0.000223 Chorismate + 0.000223 Riboflavin + 0.02561 dGTP + 0.007519 Mg + 0.006744 Spermidine + 0.2823 L-Isoleucine + 0.000223 5-Methyltetrahydrofolate + 0.02561 dCTP + 0.02481 TTP + 0.000223 Siroheme + 5.5e-05 Bactoprenyl diphosphate + 0.006767 Fe2+ + 0.006767 fe3 + 0.001345 two linked disacharide tripeptide murein units (uncrosslinked, middle of chain) + 0.000605 two disacharide linked murein units, tripeptide crosslinked tetrapeptide (A2pm->D-ala) (middle of chain) + 0.005381 two linked disacharide tetrapeptide murein units (uncrosslinked, middle of chain) + 0.005448 two disacharide linked murein units, tetrapeptide corsslinked tetrapeptide (A2pm->D-ala) (middle of chain) + 0.000673 three disacharide linked murein units (tetrapeptide crosslinked tetrapeptide (A2pm->D-ala) & tetrapeptide corsslinked tetrapeptide (A2pm->D-ala)) (middle of chain) => 59.81 ADP + 58.8062 Phosphate + 0.7498 PPi + 59.81 H+ + Biomass